glycolysis I (from glucose 6-phosphate)

Organism: Nelumbo nucifera
Source: SacredlotusCyc enzyme list, placed on PMN pathways by enzyme name (computationally predicted pathway/genome database)

Reactions in order:
1. an [HPr protein]-Nπ-phospho-L-histidine [in] + D-glucopyranose [out] => D-glucopyranose 6-phosphate [in] + an [HPr]-L-histidine [in] (EC 2.7.1.199; TRANS-RXN-157; location: inner membrane (sensu Gram-negative Bacteria))
   no enzyme is linked to this step in the database
2. α-D-glucose 6-phosphate <=> β-D-fructofuranose 6-phosphate (EC 5.3.1.9; PGLUCISOM-RXN)
   enzyme: glucose-6-phosphate isomerase, encoded by LOC104601885, LOC109113970, LOC104603808, LOC104595713, LOC104608602
3. ATP + β-D-fructofuranose 6-phosphate => H+ + ADP + β-D-fructofuranose 1,6-bisphosphate (EC 2.7.1.11; 6PFRUCTPHOS-RXN)
   enzyme: 6-phosphofructokinase, encoded by LOC104598147, LOC104610484, LOC104588249, LOC104597444, LOC104603904, LOC104604460, LOC104604128, LOC104595654, LOC104589818, LOC104608607, LOC104608761
4. β-D-fructofuranose 1,6-bisphosphate <=> glycerone phosphate + D-glyceraldehyde 3-phosphate (EC 4.1.2.13; F16ALDOLASE-RXN)
   enzyme: fructose-bisphosphate aldolase, encoded by LOC104609996, LOC104592611, LOC104612484, LOC104587765, LOC104613328, LOC104602041, LOC104594310, LOC104589811, LOC104607517
5. glycerone phosphate <=> D-glyceraldehyde 3-phosphate (EC 5.3.1.1; TRIOSEPISOMERIZATION-RXN)
   enzyme: triose-phosphate isomerase, encoded by LOC104602457, LOC104605197, LOC104605564, LOC104597191
6. D-glyceraldehyde 3-phosphate + phosphate + NAD+ <=> H+ + 3-phospho-D-glyceroyl phosphate + NADH (EC 1.2.1.12; GAPOXNPHOSPHN-RXN)
   enzyme: glyceraldehyde-3-phosphate dehydrogenase, encoded by LOC104592682, LOC104586725, LOC104611012, LOC104606825, LOC104591636, LOC104591639, LOC104591924
   follows step 4
7. 3-phospho-D-glyceroyl phosphate + ADP <=> 3-phospho-D-glycerate + ATP (EC 2.7.2.3; PHOSGLYPHOS-RXN)
   enzyme: phosphoglycerate kinase, encoded by LOC104610834, LOC104595091, LOC104606042
8. 3-phospho-D-glycerate <=> 2-phospho-D-glycerate (EC 5.4.2.11; RXN-15513)
   enzyme: phosphoglycerate mutase, encoded by LOC104587113, LOC104587197, LOC104600104
9. 2-phospho-D-glycerate <=> phosphoenolpyruvate + H2O (EC 4.2.1.11; 2PGADEHYDRAT-RXN)
   enzyme: enolase, encoded by LOC104611838, LOC104587589, LOC104600649, LOC104612508, LOC104601180, LOC104597028, LOC104597800
10. H+ + phosphoenolpyruvate + ADP => pyruvate + ATP (EC 2.7.1.40; PEPDEPHOS-RXN)
   enzyme: pyruvate kinase, encoded by LOC104610148, LOC104610149, LOC104610400, LOC104611174, LOC104611302, LOC104600275, LOC104587381, LOC104612526, LOC104601048, LOC104613264, LOC104603994, LOC104604215, LOC104606028, LOC104591283, LOC104591309, LOC104597708

Alternative and reverse reactions (not steps of the forward route):
- reverse (gluconeogenic) reaction: β-D-fructofuranose 1,6-bisphosphate + H2O => β-D-fructofuranose 6-phosphate + phosphate (EC 3.1.3.11; F16BDEPHOS-RXN; location: periplasm (sensu Gram-negative Bacteria), cytosol)
   enzyme: fructose-1,6-bisphosphatase, encoded by LOC104586867, LOC104599883, LOC104601169, LOC104595502, LOC104597042
- reverse (gluconeogenic) reaction: H2O + pyruvate + ATP <=> 2 H+ + phosphate + phosphoenolpyruvate + AMP (EC 2.7.9.2; PEPSYNTH-RXN)
   no enzyme is linked to this step in the database
- alternative to step 8: 3-phospho-D-glycerate <=> 2-phospho-D-glycerate (EC 5.4.2.12; 3PGAREARR-RXN)
   enzyme: 2,3-bisphosphoglycerate-independent phosphoglycerate mutase, encoded by LOC104612943, LOC104597802

Genes (72): LOC104586867, LOC104599883, LOC104601169, LOC104595502, LOC104597042, LOC104601885, LOC109113970, LOC104603808, LOC104595713, LOC104608602, LOC104598147, LOC104610484, LOC104588249, LOC104597444, LOC104603904, LOC104604460, LOC104604128, LOC104595654, LOC104589818, LOC104608607, LOC104608761, LOC104609996, LOC104592611, LOC104612484, LOC104587765, LOC104613328, LOC104602041, LOC104594310, LOC104589811, LOC104607517, LOC104602457, LOC104605197, LOC104605564, LOC104597191, LOC104592682, LOC104586725, LOC104611012, LOC104606825, LOC104591636, LOC104591639, LOC104591924, LOC104610834, LOC104595091, LOC104606042, LOC104587113, LOC104587197, LOC104600104, LOC104612943, LOC104597802, LOC104611838, LOC104587589, LOC104600649, LOC104612508, LOC104601180, LOC104597028, LOC104597800, LOC104610148, LOC104610149, LOC104610400, LOC104611174, LOC104611302, LOC104600275, LOC104587381, LOC104612526, LOC104601048, LOC104613264, LOC104603994, LOC104604215, LOC104606028, LOC104591283, LOC104591309, LOC104597708

Identifier: GLYCOLYSIS
Synonyms: Embden-Meyerhof pathway; Embden-Meyerhof-Parnas pathway; EMP pathway; glycolysis (plastidic)
Pathway class: Glycolysis
Linked pathways: pyruvate -> pyruvate decarboxylation to acetyl CoA -> Amino Acid Biosynthesis; 3-phospho-D-glycerate -> L-serine biosynthesis I; β-D-fructofuranose 6-phosphate -> D-allose degradation -> D-mannose degradation -> D-sorbitol degradation II
Evidence in the reference record: experimental

Summary (from the reference record of this pathway):
General Information: The glycolysis pathway represented here is also known as the 'Embden-Meyerhof-Parnas pathway'. First identified in yeast cells and mammalian tissue, it is now also seen as the 'central' metabolic pathway in plants, and can be found, if at least in part, in all organisms. Glycolysis has evolved as a catabolic anaerobic pathway that fulfills two essential functions: i) it oxidizes hexoses to generate ATP, reductants and pyruvate, and ii) it is an amphibolic pathway (pathway that involves both catabolism and anabolism) because it can reversibly produce hexoses from various low-molecular weight molecules. The ultimate purpose of the pathway is to convert carbon in its reduced form in storage carbohydrates (e.g. glycogen, starch and simpler carbohydrates such as sucrose, D-glucose and D-galactose). In plants, glycolysis is the predominant pathway fueling respiration (see TCA cycle II (plants and fungi)) because, unlike animal mitochondria, plant mitochondria rarely respire fatty acids. In plants, this pathway occurs in two different subcellular locations: the cytosol and plastids, which are the sites of sucrose degradation III (sucrose invertase) and starch degradation I, respectively. Whereas the plastidic glycolysis pathway (this pathway) is identical to the conventional microbial glycolysis, the cytosolic pathway (see glycolysis IV (plant cytosol)) is slightly modified. These pathways can interact with one another though the action of highly selective transporters present in the inner plastid envelope. In chloroplasts in the dark, as well as in plastids of non-photosynthetic tissues, the primary function of glycolysis I (from glucose 6-phosphate) is the degradation of starch to generate carbon skeletons, reductants and ATP for anabolic pathways such as that of fatty acid biosynthesis initiation I via pyruvate decarboxylation to acetyl CoA. In the cytosol, the same products are generated from the degradation of sucrose via glycolysis IV (plant cytosol). In developing oil seeds, phosphoenoylpyruvate derived from glycolysis IV (plant cytosol) is transported from the cytosol to plastids, where it is further converted to pyruvate then acetyl-CoA to fuel fatty acid and oil biosynthesis[PMID 17892448, 17557808]. The pathway starts with β-D-glucose 6-phosphate, which is made available from a variety of sources (in the plant plastids, it results from starch degradation I). The first committed step of glycolysis is the reversible conversion of β-D-glucose 6-phosphate into β-D-fructofuranose 6-phosphate by an hexose phosphate isomerase, which changes the pyranose configuration of glucose into the furanose configuration of fructose. The second step is catalyzed by a phosphofructokinase in the presence of ATP; this step is irreversible (in the cytosol of plants, see sucrose degradation III (sucrose invertase), an alternative enzyme uses diphosphate instead of ATP). The third step is catalyzed by an aldolase which cleaves fructose 1,6-bisphosphate into interconvertable (they are keto-enol tautomers) two three-carbon fragments: D-glyceraldehyde 3-phosphate and dihydroxyacetone phosphate. The interconversion of these tautomers is facilitated by a triose phosphate isomerase. The following reaction, which adds one phosphate residue to D-glyceraldehyde 3-phosphate to form 1,3-bisphospho-D-glycerate, is freely reversible and requires NAD+ and phosphate. The next step releases one molecule of ATP during the conversion of 1,3-bisphospho-D-glycerate into 3-phospho-D-glycerate by a Mg2+-dependent glyceraldehyde-3-phosphate kinase. The next step requires little energy change and leads to the reversible transfer of a phosphate group from the 3- to the 2-hydroxyl group of glycerate, leading to the formation of 2-phospho-D-glycerate. The removal of a molecule of water by an enolase in the presence of Mg2+ converts 2-phospho-D-glycerate into phosphoenolpyruvate (PEP). The final step of glycolysis involves the ketolization of PEP to pyruvate by a pyruvate kinase, leading to the release of a molecule of ATP. Note on the sucrose-starch relationship: Sucrose and starch biosyntheses are compartmentalized. Sucrose is synthesized in the cytosol, whereas starch is produced in the plastids. The two metabolic route intersect however at the level of 3-phospho-D-glycerate, which can be translocated across the chloroplast membrane via a 3PGA/Pi translocator.
